One subsystem of ecHumanGEM_batch (ecModels, model), a genome-scale metabolic model of Homo sapiens: 404 reactions and 114 genes (part 1 of 2).

1. HMR_7601, EC 1.14.99.19
   1-alkyl-2-acylglycerophosphoethanolamine + H+ + NADPH + O2 => 2 H2O + NADP+ + O-1-alk-1-enyl-2-acyl-sn-glycero-3-phosphoethanolamine  (cytosol)

2. HMR_8522
   1-radyl-2-acyl-sn-glycero-3-phosphocholine + H2O => 1-alkyl-2-lysoglycerol-3-phosphocholine + H+ + fatty acid pool  (cytosol)

3. RE3378C, EC 1.14.14.1
   1-alkyl-2-lysoglycerol-3-phosphocholine + H2O => choline + H+ + 1-Alkyl-Sn-Glycerol 3-Phosphate  (cytosol)

4. RE3039C
   acetyl-CoA + 1-Alkyl-Sn-Glycerol 3-Phosphate => CoA + 1-Alkyl-2-Acetyl-Sn-Glycerol 3-Phosphate  (cytosol)

5. Alkylacetylglycerophosphatase, EC 3.1.3.59
   H2O + 1-Alkyl-2-Acetyl-Sn-Glycerol 3-Phosphate => 1-alkyl-2-acetyl-sn-glycerol + Pi  (cytosol)

6. Alkylacetylglycerophosphatase (reversible), EC 3.1.3.59
   1-alkyl-2-acetyl-sn-glycerol + Pi => H2O + 1-Alkyl-2-Acetyl-Sn-Glycerol 3-Phosphate  (cytosol)

7. RE3039C (reversible)
   CoA + 1-Alkyl-2-Acetyl-Sn-Glycerol 3-Phosphate => acetyl-CoA + 1-Alkyl-Sn-Glycerol 3-Phosphate  (cytosol)

8. (No1)
   acetyl-CoA + choline + 7.215e-06 prot_P28329 => acetylcholine + CoA  (cytosol)
   Genes: CHAT

9. (arm)
   acetylcholine + H2O => pmet_HMR_0641  (cytosol)
   Genes: ACHE or BCHE

10. (No1)
   pmet_HMR_0641 + 1.1906e-07 prot_P22303 => acetate + choline + H+  (cytosol)
   Genes: ACHE

11. (arm)
   ATP + choline => pmet_HMR_0636  (cytosol)
   Genes: CHKB or CHKA

12. (No1)
   pmet_HMR_0636 + 3.6155e-06 prot_Q9Y259 => ADP + H+ + phosphocholine  (cytosol)
   Genes: CHKB

13. (arm)
   CTP + H+ + phosphocholine => pmet_HMR_0638  (cytosol)
   Genes: PCYT1B or PCYT1A

14. (No1)
   pmet_HMR_0638 + 8.3417e-06 prot_Q9Y5K3 => CDP-choline + PPi  (cytosol)
   Genes: PCYT1B

15. (arm)
   1,2-diacylglycerol-bile-PC pool + CDP-choline => pmet_HMR_0468  (cytosol)
   Genes: CHPT1 or CEPT1

16. (No1)
   pmet_HMR_0468 + 0.00017921 prot_Q8WUD6 => bile-PC pool + CMP + H+  (cytosol)
   Genes: CHPT1

17. (No2)
   0.00017921 prot_Q9Y6K0 + pmet_HMR_0468 => bile-PC pool + CMP + H+  (cytosol)
   Genes: CEPT1

18. (arm)
   1,2-diacylglycerol-LD-PC pool + CDP-choline => pmet_HMR_0625  (cytosol)
   Genes: CHPT1 or CEPT1

19. (No1)
   0.00017921 prot_Q8WUD6 + pmet_HMR_0625 => CMP + H+ + PC-LD pool  (cytosol)
   Genes: CHPT1

20. (No1)
   PC-LD pool + serine + 0.00017921 prot_P48651 => choline + PS-LD pool  (cytosol)
   Genes: PTDSS1

21. (No1)
   H+ + PS-LD pool + 2.0576e-06 prot_Q9UG56 => CO2 + PE-LD pool  (cytosol)
   Genes: PISD

22. (No1)
   PE-LD pool + serine + 0.00017921 prot_Q9BVG9 => ethanolamine + PS-LD pool  (cytosol)
   Genes: PTDSS2

23. HMR_0647, EC 4.3.1.7
   ethanolamine => acetaldehyde + H+ + NH3  (cytosol)

24. (arm)
   ATP + ethanolamine => pmet_HMR_0648  (cytosol)
   Genes: CHKB or CHKA or ETNK1 or ETNK2

25. (No1)
   5.1071e-06 prot_Q9Y259 + pmet_HMR_0648 => ADP + ethanolamine-phosphate + H+  (cytosol)
   Genes: CHKB

26. (No1)
   ethanolamine-phosphate + H2O + 0.00012237 prot_Q8TCT1 => ethanolamine + Pi  (cytosol)
   Genes: PHOSPHO1

27. (No1)
   CTP + ethanolamine-phosphate + H+ + 0.0011111 prot_Q99447 => CDP-ethanolamine + PPi  (cytosol)
   Genes: PCYT2

28. (arm)
   1,2-diacylglycerol-LD-PE pool + CDP-ethanolamine => pmet_HMR_0614  (cytosol)
   Genes: CEPT1 or SELENOI

29. (No1)
   0.00017921 prot_Q9Y6K0 + pmet_HMR_0614 => CMP + H+ + PE-LD pool  (cytosol)
   Genes: CEPT1

30. (arm)
   H2O + PE-LD pool => pmet_HMR_0642  (cytosol)
   Genes: PLD1 or PLD3 or PLD2 or PLD4

31. (No1)
   0.00029869 prot_Q13393 + pmet_HMR_0642 => ethanolamine + H+ + phosphatidate-LD-PE pool  (cytosol)
   Genes: PLD1

32. (arm)
   H2O + phosphatidate-LD-PE pool => pmet_HMR_0598  (cytosol)
   Genes: PLPP1 or LPIN2 or PLPPR2 or PLPPR4 or PLPPR3 or LPIN3 or LPIN1 or PLPP2 or PLPP5 or PLPP3 or PLPP4

33. (No1)
   7.8468e-07 prot_O14494 + pmet_HMR_0598 => 1,2-diacylglycerol-LD-PE pool + Pi  (cytosol)
   Genes: PLPP1

34. (No2)
   7.8468e-07 prot_Q92539 + pmet_HMR_0598 => 1,2-diacylglycerol-LD-PE pool + Pi  (cytosol)
   Genes: LPIN2

35. (No3)
   7.8468e-07 prot_Q96GM1 + pmet_HMR_0598 => 1,2-diacylglycerol-LD-PE pool + Pi  (cytosol)
   Genes: PLPPR2

36. (No4)
   7.8468e-07 prot_Q7Z2D5 + pmet_HMR_0598 => 1,2-diacylglycerol-LD-PE pool + Pi  (cytosol)
   Genes: PLPPR4

37. (No5)
   7.8468e-07 prot_Q6T4P5 + pmet_HMR_0598 => 1,2-diacylglycerol-LD-PE pool + Pi  (cytosol)
   Genes: PLPPR3

38. (No6)
   7.8468e-07 prot_Q9BQK8 + pmet_HMR_0598 => 1,2-diacylglycerol-LD-PE pool + Pi  (cytosol)
   Genes: LPIN3

39. (No7)
   7.8468e-07 prot_Q14693 + pmet_HMR_0598 => 1,2-diacylglycerol-LD-PE pool + Pi  (cytosol)
   Genes: LPIN1

40. (No8)
   7.8468e-07 prot_O43688 + pmet_HMR_0598 => 1,2-diacylglycerol-LD-PE pool + Pi  (cytosol)
   Genes: PLPP2

41. (No9)
   7.8468e-07 prot_Q8NEB5 + pmet_HMR_0598 => 1,2-diacylglycerol-LD-PE pool + Pi  (cytosol)
   Genes: PLPP5

42. (No10)
   7.8468e-07 prot_O14495 + pmet_HMR_0598 => 1,2-diacylglycerol-LD-PE pool + Pi  (cytosol)
   Genes: PLPP3

43. (No11)
   7.8468e-07 prot_Q5VZY2 + pmet_HMR_0598 => 1,2-diacylglycerol-LD-PE pool + Pi  (cytosol)
   Genes: PLPP4

44. (No2)
   0.00029869 prot_Q8IV08 + pmet_HMR_0642 => ethanolamine + H+ + phosphatidate-LD-PE pool  (cytosol)
   Genes: PLD3

45. (No3)
   0.00029869 prot_O14939 + pmet_HMR_0642 => ethanolamine + H+ + phosphatidate-LD-PE pool  (cytosol)
   Genes: PLD2

46. (No4)
   0.00029869 prot_Q96BZ4 + pmet_HMR_0642 => ethanolamine + H+ + phosphatidate-LD-PE pool  (cytosol)
   Genes: PLD4

47. (arm)
   H2O + PE-LD pool => pmet_HMR_0643  (cytosol)
   Genes: PLA2G10 or PLA2G3 or PLA2G4C or PLA2G4A or PLA2G2D or PLA2G12A or PLA2G5 or PLA2G12B or PLA2G2F or PLA2G4D or PLB1 or PLA2G4F or JMJD7-PLA2G4B or PLA2G1B or PLAAT3 or PLA2G6 or PLA2G2C or PLA2G4E or PLA2G2A or PLA2G2E or PLA2G4B

48. (No1)
   6.4152e-06 prot_O15496 + pmet_HMR_0643 => 1-acyl-PE pool + H+ + fatty acid pool  (cytosol)
   Genes: PLA2G10

49. (arm)
   1-acyl-PE pool + acyl-CoA pool => pmet_HMR_0644  (cytosol)
   Genes: LPCAT2 or LPCAT3 or LPCAT1 or LPCAT4

50. (No1)
   1.4172e-07 prot_Q7L5N7 + pmet_HMR_0644 => CoA + PE-LD pool  (cytosol)
   Genes: LPCAT2

51. (No1)
   PE-LD pool + SAM + 3.1566e-06 prot_Q9UBM1 => H+ + PE-NME-LD pool + SAH  (cytosol)
   Genes: PEMT

52. (No1)
   PE-NME-LD pool + SAM + 3.1566e-06 prot_Q9UBM1 => H+ + PPE-NME2-LD pool + SAH  (cytosol)
   Genes: PEMT

53. (No1)
   PPE-NME2-LD pool + SAM + 3.1566e-06 prot_Q9UBM1 => H+ + PC-LD pool + SAH  (cytosol)
   Genes: PEMT

54. (arm)
   H2O + PC-LD pool => pmet_HMR_0629  (cytosol)
   Genes: PLD1 or PLD3 or PLD2 or PLD4 or PLD6

55. (No1)
   pmet_HMR_0629 + 0.00029869 prot_Q13393 => choline + H+ + phosphatidate-LD-PC pool  (cytosol)
   Genes: PLD1

56. (arm)
   H2O + phosphatidate-LD-PC pool => pmet_HMR_0597  (cytosol)
   Genes: PLPP1 or LPIN2 or PLPPR2 or PLPPR4 or PLPPR3 or LPIN3 or LPIN1 or PLPP2 or PLPP5 or PLPP3 or PLPP4

57. (No1)
   7.8468e-07 prot_O14494 + pmet_HMR_0597 => 1,2-diacylglycerol-LD-PC pool + Pi  (cytosol)
   Genes: PLPP1

58. (No2)
   7.8468e-07 prot_Q92539 + pmet_HMR_0597 => 1,2-diacylglycerol-LD-PC pool + Pi  (cytosol)
   Genes: LPIN2

59. (No3)
   7.8468e-07 prot_Q96GM1 + pmet_HMR_0597 => 1,2-diacylglycerol-LD-PC pool + Pi  (cytosol)
   Genes: PLPPR2

60. (No4)
   7.8468e-07 prot_Q7Z2D5 + pmet_HMR_0597 => 1,2-diacylglycerol-LD-PC pool + Pi  (cytosol)
   Genes: PLPPR4

61. (No5)
   7.8468e-07 prot_Q6T4P5 + pmet_HMR_0597 => 1,2-diacylglycerol-LD-PC pool + Pi  (cytosol)
   Genes: PLPPR3

62. (No6)
   7.8468e-07 prot_Q9BQK8 + pmet_HMR_0597 => 1,2-diacylglycerol-LD-PC pool + Pi  (cytosol)
   Genes: LPIN3

63. (No7)
   7.8468e-07 prot_Q14693 + pmet_HMR_0597 => 1,2-diacylglycerol-LD-PC pool + Pi  (cytosol)
   Genes: LPIN1

64. (No8)
   7.8468e-07 prot_O43688 + pmet_HMR_0597 => 1,2-diacylglycerol-LD-PC pool + Pi  (cytosol)
   Genes: PLPP2

65. (No9)
   7.8468e-07 prot_Q8NEB5 + pmet_HMR_0597 => 1,2-diacylglycerol-LD-PC pool + Pi  (cytosol)
   Genes: PLPP5

66. (No10)
   7.8468e-07 prot_O14495 + pmet_HMR_0597 => 1,2-diacylglycerol-LD-PC pool + Pi  (cytosol)
   Genes: PLPP3

67. (No11)
   7.8468e-07 prot_Q5VZY2 + pmet_HMR_0597 => 1,2-diacylglycerol-LD-PC pool + Pi  (cytosol)
   Genes: PLPP4

68. (No2)
   pmet_HMR_0629 + 0.00029869 prot_Q8IV08 => choline + H+ + phosphatidate-LD-PC pool  (cytosol)
   Genes: PLD3

69. (No3)
   pmet_HMR_0629 + 0.00029869 prot_O14939 => choline + H+ + phosphatidate-LD-PC pool  (cytosol)
   Genes: PLD2

70. (No4)
   pmet_HMR_0629 + 0.00029869 prot_Q96BZ4 => choline + H+ + phosphatidate-LD-PC pool  (cytosol)
   Genes: PLD4

71. (No5)
   pmet_HMR_0629 + 2.2011e-08 prot_Q8N2A8 => choline + H+ + phosphatidate-LD-PC pool  (cytosol)
   Genes: PLD6

72. (arm)
   H2O + PC-LD pool => pmet_HMR_0630  (cytosol)
   Genes: PLA2G10 or PLA2G3 or PLA2G4C or PLA2G4A or PLA2G2D or PLA2G12A or PLA2G5 or PLA2G12B or PLA2G2F or PLA2G4D or PLB1 or PLA2G4F or JMJD7-PLA2G4B or PLA2G1B or PLAAT3 or PLA2G6 or PLA2G2C or PLA2G4E or PLA2G2A or PLA2G2E or PLA2G4B

73. (No1)
   6.4152e-06 prot_O15496 + pmet_HMR_0630 => 2-lysolecithin pool + H+ + fatty acid pool  (cytosol)
   Genes: PLA2G10

74. (arm)
   2-lysolecithin pool + acyl-CoA pool => pmet_HMR_0632  (cytosol)
   Genes: LPCAT2 or LPCAT3 or LPCAT1 or LPCAT4

75. (No1)
   1.4172e-07 prot_Q7L5N7 + pmet_HMR_0632 => CoA + PC-LD pool  (cytosol)
   Genes: LPCAT2

76. (No1)
   cholesterol + PC-LD pool + 1.4172e-07 prot_P04180 => 2-lysolecithin pool + cholesterol-ester pool  (cytosol)
   Genes: LCAT

77. (arm)
   2-lysolecithin pool + H2O => pmet_HMR_0633  (cytosol)
   Genes: LYPLA2 or PNPLA6 or PLA2G15 or LGALS13 or CLC or PLA2G4A or LYPLA1 or PNPLA7 or PNPLA8 or PLB1 or ASPG or CLCF1

78. (No1)
   pmet_HMR_0633 + 1.5964e-07 prot_O95372 => H+ + sn-glycerol-3-PC + fatty acid pool  (cytosol)
   Genes: LYPLA2

79. (No1)
   H2O + sn-glycerol-3-PC + 6.3131e-08 prot_Q9NPB8 => choline + H+ + sn-glycerol-3-phosphate  (cytosol)
   Genes: GPCPD1

80. (No1)
   sn-glycerol-3-phosphate [cytosol] + ubiquinone [mitochondria] + 3.858e-09 prot_P43304 [cytosol] => DHAP [cytosol] + ubiquinol [mitochondria]
   Genes: GPD2

81. (No1)
   DHAP + H+ + NADPH + 1.1574e-06 prot_P21695 => NADP+ + sn-glycerol-3-phosphate  (cytosol)
   Genes: GPD1

82. (No1)
   FAD + sn-glycerol-3-phosphate + 3.858e-09 prot_P43304 => DHAP + FADH2  (cytosol)
   Genes: GPD2

83. (arm)
   DHAP + H+ + NADH => pmet_HMR_0479  (cytosol)
   Genes: GPD1L or GPD1

84. (No1)
   pmet_HMR_0479 + 1.1574e-06 prot_Q8N335 => NAD+ + sn-glycerol-3-phosphate  (cytosol)
   Genes: GPD1L

85. Phosphatidyl-CMP: Glycerophosphate Phosphatidyltransferase (No1)
   sn-glycerol-3-phosphate + CDP-diacylglycerol-CL pool + 0.00017921 prot_Q32NB8 => CMP + H+ + PGP-CL pool  (cytosol)
   Genes: PGS1

86. Phosphatidylglycerol Phosphate Phosphatase (Homo Sapiens) (No1)
   H2O + PGP-CL pool + 2.8607e-07 prot_Q8WUK0 => Pi + PG-CL pool  (cytosol)
   Genes: PTPMT1

87. Cardiolipin Synthase (Homo Sapiens) (No1)
   PG-CL pool + CDP-diacylglycerol-CL pool + 0.00017921 prot_Q9UJA2 => CL pool + CMP + H+  (cytosol)
   Genes: CRLS1

88. (reversible) (No1)
   CMP + 2 H+ + sn-glycerol-3-phosphate + 1.1574e-06 prot_Q3LIE5 => CDP-glycerol + H2O  (cytosol)
   Genes: ADPRM

89. (No1)
   CDP-glycerol + H2O + 9.8853e-06 prot_Q3LIE5 => CMP + 2 H+ + sn-glycerol-3-phosphate  (cytosol)
   Genes: ADPRM

90. (No2)
   1.1574e-06 prot_P21695 + pmet_HMR_0479 => NAD+ + sn-glycerol-3-phosphate  (cytosol)
   Genes: GPD1

91. Alkaline Phosphatase (arm)
   DHAP + H2O => pmet_ALKP  (cytosol)
   Genes: ALPL or ALPP or ALPG or ALPI

92. Alkaline Phosphatase (No1)
   2.8607e-07 prot_P05186 + pmet_ALKP => Pi + glycerone  (cytosol)
   Genes: ALPL

93. Alkaline Phosphatase (No2)
   2.8607e-07 prot_P05187 + pmet_ALKP => Pi + glycerone  (cytosol)
   Genes: ALPP

94. Alkaline Phosphatase (No3)
   2.8607e-07 prot_P10696 + pmet_ALKP => Pi + glycerone  (cytosol)
   Genes: ALPG

95. Alkaline Phosphatase (No4)
   2.8607e-07 prot_P09923 + pmet_ALKP => Pi + glycerone  (cytosol)
   Genes: ALPI

96. (No1)
   H2O + sn-glycerol-3-PC + 4.2735e-06 prot_Q6UWR7 => glycerol + H+ + phosphocholine  (cytosol)
   Genes: ENPP6

97. (arm)
   ATP + glycerol => pmet_HMR_0450  (cytosol)
   Genes: GK5 or GK2 or GK or GK3

98. (No1)
   7.7809e-07 prot_Q6ZS86 + pmet_HMR_0450 => ADP + H+ + sn-glycerol-3-phosphate  (cytosol)
   Genes: GK5

99. (No2)
   7.7809e-07 prot_Q14410 + pmet_HMR_0450 => ADP + H+ + sn-glycerol-3-phosphate  (cytosol)
   Genes: GK2

100. (No3)
   7.7809e-07 prot_P32189 + pmet_HMR_0450 => ADP + H+ + sn-glycerol-3-phosphate  (cytosol)
   Genes: GK

101. (No4)
   7.7809e-07 prot_Q14409 + pmet_HMR_0450 => ADP + H+ + sn-glycerol-3-phosphate  (cytosol)
   Genes: GK3

102. (No1)
   H2O + phosphocholine + 0.00014029 prot_Q8TCT1 => choline + Pi  (cytosol)
   Genes: PHOSPHO1

103. Glycerophosphocholine Phosphodiesterase (No1)
   H2O + sn-glycerol-3-PC + 6.3131e-08 prot_Q9NPB8 => choline + H+ + Glycerol 2-Phosphate  (cytosol)
   Genes: GPCPD1

104. HMR_7597
   alkyl-glycerone-3-phosphate + 2 H+ + NADPH + fatty acid pool => 2-acyl-1-alkyl-sn-glycero-3-phosphate + H2O + NADP+  (cytosol)

105. (No2)
   pmet_HMR_0633 + 4.2735e-08 prot_Q8IY17 => H+ + sn-glycerol-3-PC + fatty acid pool  (cytosol)
   Genes: PNPLA6

106. (No3)
   1.4172e-07 prot_Q8NCC3 + pmet_HMR_0633 => H+ + sn-glycerol-3-PC + fatty acid pool  (cytosol)
   Genes: PLA2G15

107. (No4)
   pmet_HMR_0633 + 4.2735e-08 prot_Q9UHV8 => H+ + sn-glycerol-3-PC + fatty acid pool  (cytosol)
   Genes: LGALS13

108. (No5)
   pmet_HMR_0633 + 4.2735e-08 prot_Q05315 => H+ + sn-glycerol-3-PC + fatty acid pool  (cytosol)
   Genes: CLC

109. (No6)
   6.4152e-06 prot_P47712 + pmet_HMR_0633 => H+ + sn-glycerol-3-PC + fatty acid pool  (cytosol)
   Genes: PLA2G4A

110. (No7)
   pmet_HMR_0633 + 1.5964e-07 prot_O75608 => H+ + sn-glycerol-3-PC + fatty acid pool  (cytosol)
   Genes: LYPLA1

111. (No8)
   pmet_HMR_0633 + 4.2735e-08 prot_Q6ZV29 => H+ + sn-glycerol-3-PC + fatty acid pool  (cytosol)
   Genes: PNPLA7

112. (No9)
   pmet_HMR_0633 + 4.2735e-08 prot_Q9NP80 => H+ + sn-glycerol-3-PC + fatty acid pool  (cytosol)
   Genes: PNPLA8

113. (No10)
   6.4152e-06 prot_Q6P1J6 + pmet_HMR_0633 => H+ + sn-glycerol-3-PC + fatty acid pool  (cytosol)
   Genes: PLB1

114. (No11)
   4.2735e-08 prot_Q86U10 + pmet_HMR_0633 => H+ + sn-glycerol-3-PC + fatty acid pool  (cytosol)
   Genes: ASPG

115. (No12)
   pmet_HMR_0633 + 4.2735e-08 prot_Q9UBD9 => H+ + sn-glycerol-3-PC + fatty acid pool  (cytosol)
   Genes: CLCF1

116. (No2)
   1.4172e-07 prot_Q6P1A2 + pmet_HMR_0632 => CoA + PC-LD pool  (cytosol)
   Genes: LPCAT3

117. (No3)
   1.4172e-07 prot_Q8NF37 + pmet_HMR_0632 => CoA + PC-LD pool  (cytosol)
   Genes: LPCAT1

118. (No4)
   1.4172e-07 prot_Q643R3 + pmet_HMR_0632 => CoA + PC-LD pool  (cytosol)
   Genes: LPCAT4

119. (No2)
   6.4152e-06 prot_Q9NZ20 + pmet_HMR_0630 => 2-lysolecithin pool + H+ + fatty acid pool  (cytosol)
   Genes: PLA2G3

120. (No3)
   6.4152e-06 prot_Q9UP65 + pmet_HMR_0630 => 2-lysolecithin pool + H+ + fatty acid pool  (cytosol)
   Genes: PLA2G4C

121. (No4)
   6.4152e-06 prot_P47712 + pmet_HMR_0630 => 2-lysolecithin pool + H+ + fatty acid pool  (cytosol)
   Genes: PLA2G4A

122. (No5)
   6.4152e-06 prot_Q9UNK4 + pmet_HMR_0630 => 2-lysolecithin pool + H+ + fatty acid pool  (cytosol)
   Genes: PLA2G2D

123. (No6)
   6.4152e-06 prot_Q9BZM1 + pmet_HMR_0630 => 2-lysolecithin pool + H+ + fatty acid pool  (cytosol)
   Genes: PLA2G12A

124. (No7)
   6.4152e-06 prot_P39877 + pmet_HMR_0630 => 2-lysolecithin pool + H+ + fatty acid pool  (cytosol)
   Genes: PLA2G5

125. (No8)
   4.2735e-08 prot_Q9BX93 + pmet_HMR_0630 => 2-lysolecithin pool + H+ + fatty acid pool  (cytosol)
   Genes: PLA2G12B

126. (No9)
   6.4152e-06 prot_Q9BZM2 + pmet_HMR_0630 => 2-lysolecithin pool + H+ + fatty acid pool  (cytosol)
   Genes: PLA2G2F

127. (No10)
   6.4152e-06 prot_Q86XP0 + pmet_HMR_0630 => 2-lysolecithin pool + H+ + fatty acid pool  (cytosol)
   Genes: PLA2G4D

128. (No11)
   6.4152e-06 prot_Q6P1J6 + pmet_HMR_0630 => 2-lysolecithin pool + H+ + fatty acid pool  (cytosol)
   Genes: PLB1

129. (No12)
   6.4152e-06 prot_Q68DD2 + pmet_HMR_0630 => 2-lysolecithin pool + H+ + fatty acid pool  (cytosol)
   Genes: PLA2G4F

130. (No13)
   6.4152e-06 prot_P04054 + pmet_HMR_0630 => 2-lysolecithin pool + H+ + fatty acid pool  (cytosol)
   Genes: PLA2G1B

131. (No14)
   0.00025253 prot_P53816 + pmet_HMR_0630 => 2-lysolecithin pool + H+ + fatty acid pool  (cytosol)
   Genes: PLAAT3

132. (No15)
   6.4152e-06 prot_O60733 + pmet_HMR_0630 => 2-lysolecithin pool + H+ + fatty acid pool  (cytosol)
   Genes: PLA2G6

133. (No16)
   4.2735e-08 prot_Q5R387 + pmet_HMR_0630 => 2-lysolecithin pool + H+ + fatty acid pool  (cytosol)
   Genes: PLA2G2C

134. (No17)
   6.4152e-06 prot_Q3MJ16 + pmet_HMR_0630 => 2-lysolecithin pool + H+ + fatty acid pool  (cytosol)
   Genes: PLA2G4E

135. (No18)
   6.4152e-06 prot_P14555 + pmet_HMR_0630 => 2-lysolecithin pool + H+ + fatty acid pool  (cytosol)
   Genes: PLA2G2A

136. (No19)
   6.4152e-06 prot_Q9NZK7 + pmet_HMR_0630 => 2-lysolecithin pool + H+ + fatty acid pool  (cytosol)
   Genes: PLA2G2E

137. (No20)
   6.4152e-06 prot_P0C869 + pmet_HMR_0630 => 2-lysolecithin pool + H+ + fatty acid pool  (cytosol)
   Genes: PLA2G4B

138. (No2)
   1.4172e-07 prot_Q6P1A2 + pmet_HMR_0644 => CoA + PE-LD pool  (cytosol)
   Genes: LPCAT3

139. (No3)
   1.4172e-07 prot_Q8NF37 + pmet_HMR_0644 => CoA + PE-LD pool  (cytosol)
   Genes: LPCAT1

140. (No4)
   1.4172e-07 prot_Q643R3 + pmet_HMR_0644 => CoA + PE-LD pool  (cytosol)
   Genes: LPCAT4

141. (arm)
   1-acyl-PE pool + H2O => pmet_HMR_0645  (cytosol)
   Genes: LYPLA2 or PNPLA6 or PLA2G15 or LGALS13 or CLC or PLA2G4A or LYPLA1 or PNPLA7 or PNPLA8 or PLB1 or ASPG or CLCF1

142. (No1)
   1.5964e-07 prot_O95372 + pmet_HMR_0645 => H+ + sn-glycerol-3-PE + fatty acid pool  (cytosol)
   Genes: LYPLA2

143. (No1)
   H2O + sn-glycerol-3-PE + 6.3131e-08 prot_Q9NPB8 => ethanolamine + H+ + sn-glycerol-3-phosphate  (cytosol)
   Genes: GPCPD1

144. (No2)
   4.2735e-08 prot_Q8IY17 + pmet_HMR_0645 => H+ + sn-glycerol-3-PE + fatty acid pool  (cytosol)
   Genes: PNPLA6

145. (No3)
   1.4172e-07 prot_Q8NCC3 + pmet_HMR_0645 => H+ + sn-glycerol-3-PE + fatty acid pool  (cytosol)
   Genes: PLA2G15

146. (No4)
   4.2735e-08 prot_Q9UHV8 + pmet_HMR_0645 => H+ + sn-glycerol-3-PE + fatty acid pool  (cytosol)
   Genes: LGALS13

147. (No5)
   4.2735e-08 prot_Q05315 + pmet_HMR_0645 => H+ + sn-glycerol-3-PE + fatty acid pool  (cytosol)
   Genes: CLC

148. (No6)
   6.4152e-06 prot_P47712 + pmet_HMR_0645 => H+ + sn-glycerol-3-PE + fatty acid pool  (cytosol)
   Genes: PLA2G4A

149. (No7)
   1.5964e-07 prot_O75608 + pmet_HMR_0645 => H+ + sn-glycerol-3-PE + fatty acid pool  (cytosol)
   Genes: LYPLA1

150. (No8)
   4.2735e-08 prot_Q6ZV29 + pmet_HMR_0645 => H+ + sn-glycerol-3-PE + fatty acid pool  (cytosol)
   Genes: PNPLA7

151. (No9)
   4.2735e-08 prot_Q9NP80 + pmet_HMR_0645 => H+ + sn-glycerol-3-PE + fatty acid pool  (cytosol)
   Genes: PNPLA8

152. (No10)
   6.4152e-06 prot_Q6P1J6 + pmet_HMR_0645 => H+ + sn-glycerol-3-PE + fatty acid pool  (cytosol)
   Genes: PLB1

153. (No11)
   4.2735e-08 prot_Q86U10 + pmet_HMR_0645 => H+ + sn-glycerol-3-PE + fatty acid pool  (cytosol)
   Genes: ASPG

154. (No12)
   4.2735e-08 prot_Q9UBD9 + pmet_HMR_0645 => H+ + sn-glycerol-3-PE + fatty acid pool  (cytosol)
   Genes: CLCF1

155. (No2)
   6.4152e-06 prot_Q9NZ20 + pmet_HMR_0643 => 1-acyl-PE pool + H+ + fatty acid pool  (cytosol)
   Genes: PLA2G3

156. (No3)
   6.4152e-06 prot_Q9UP65 + pmet_HMR_0643 => 1-acyl-PE pool + H+ + fatty acid pool  (cytosol)
   Genes: PLA2G4C

157. (No4)
   6.4152e-06 prot_P47712 + pmet_HMR_0643 => 1-acyl-PE pool + H+ + fatty acid pool  (cytosol)
   Genes: PLA2G4A

158. (No5)
   6.4152e-06 prot_Q9UNK4 + pmet_HMR_0643 => 1-acyl-PE pool + H+ + fatty acid pool  (cytosol)
   Genes: PLA2G2D

159. (No6)
   6.4152e-06 prot_Q9BZM1 + pmet_HMR_0643 => 1-acyl-PE pool + H+ + fatty acid pool  (cytosol)
   Genes: PLA2G12A

160. (No7)
   6.4152e-06 prot_P39877 + pmet_HMR_0643 => 1-acyl-PE pool + H+ + fatty acid pool  (cytosol)
   Genes: PLA2G5

161. (No8)
   4.2735e-08 prot_Q9BX93 + pmet_HMR_0643 => 1-acyl-PE pool + H+ + fatty acid pool  (cytosol)
   Genes: PLA2G12B

162. (No9)
   6.4152e-06 prot_Q9BZM2 + pmet_HMR_0643 => 1-acyl-PE pool + H+ + fatty acid pool  (cytosol)
   Genes: PLA2G2F

163. (No10)
   6.4152e-06 prot_Q86XP0 + pmet_HMR_0643 => 1-acyl-PE pool + H+ + fatty acid pool  (cytosol)
   Genes: PLA2G4D

164. (No11)
   6.4152e-06 prot_Q6P1J6 + pmet_HMR_0643 => 1-acyl-PE pool + H+ + fatty acid pool  (cytosol)
   Genes: PLB1

165. (No12)
   6.4152e-06 prot_Q68DD2 + pmet_HMR_0643 => 1-acyl-PE pool + H+ + fatty acid pool  (cytosol)
   Genes: PLA2G4F

166. (No13)
   6.4152e-06 prot_P04054 + pmet_HMR_0643 => 1-acyl-PE pool + H+ + fatty acid pool  (cytosol)
   Genes: PLA2G1B

167. (No14)
   0.00025253 prot_P53816 + pmet_HMR_0643 => 1-acyl-PE pool + H+ + fatty acid pool  (cytosol)
   Genes: PLAAT3

168. (No15)
   6.4152e-06 prot_O60733 + pmet_HMR_0643 => 1-acyl-PE pool + H+ + fatty acid pool  (cytosol)
   Genes: PLA2G6

169. (No16)
   4.2735e-08 prot_Q5R387 + pmet_HMR_0643 => 1-acyl-PE pool + H+ + fatty acid pool  (cytosol)
   Genes: PLA2G2C

170. (No17)
   6.4152e-06 prot_Q3MJ16 + pmet_HMR_0643 => 1-acyl-PE pool + H+ + fatty acid pool  (cytosol)
   Genes: PLA2G4E

171. (No18)
   6.4152e-06 prot_P14555 + pmet_HMR_0643 => 1-acyl-PE pool + H+ + fatty acid pool  (cytosol)
   Genes: PLA2G2A

172. (No19)
   6.4152e-06 prot_Q9NZK7 + pmet_HMR_0643 => 1-acyl-PE pool + H+ + fatty acid pool  (cytosol)
   Genes: PLA2G2E

173. (No20)
   6.4152e-06 prot_P0C869 + pmet_HMR_0643 => 1-acyl-PE pool + H+ + fatty acid pool  (cytosol)
   Genes: PLA2G4B

174. (No2)
   0.00017921 prot_Q9C0D9 + pmet_HMR_0614 => CMP + H+ + PE-LD pool  (cytosol)
   Genes: SELENOI

175. (arm)
   1,2-diacylglycerol-LD-PS pool + CDP-ethanolamine => pmet_HMR_0615  (cytosol)
   Genes: CEPT1 or SELENOI

176. (No1)
   0.00017921 prot_Q9Y6K0 + pmet_HMR_0615 => CMP + H+ + PE-PS-LD pool  (cytosol)
   Genes: CEPT1

177. (No1)
   CO2 + PE-PS-LD pool + 1.462e-05 prot_Q9UG56 => H+ + PS-LD pool  (cytosol)
   Genes: PISD

178. (arm)
   H2O + PS-LD pool => pmet_HMR_0660  (cytosol)
   Genes: PLD1 or PLD3 or PLD2 or PLD4

179. (No1)
   0.00029869 prot_Q13393 + pmet_HMR_0660 => H+ + phosphatidate-LD-PS pool + serine  (cytosol)
   Genes: PLD1

180. (arm)
   H2O + phosphatidate-LD-PS pool => pmet_HMR_0599  (cytosol)
   Genes: PLPP1 or LPIN2 or PLPPR2 or PLPPR4 or PLPPR3 or LPIN3 or LPIN1 or PLPP2 or PLPP5 or PLPP3 or PLPP4

181. (No1)
   7.8468e-07 prot_O14494 + pmet_HMR_0599 => 1,2-diacylglycerol-LD-PS pool + Pi  (cytosol)
   Genes: PLPP1

182. (No2)
   7.8468e-07 prot_Q92539 + pmet_HMR_0599 => 1,2-diacylglycerol-LD-PS pool + Pi  (cytosol)
   Genes: LPIN2

183. (No3)
   7.8468e-07 prot_Q96GM1 + pmet_HMR_0599 => 1,2-diacylglycerol-LD-PS pool + Pi  (cytosol)
   Genes: PLPPR2

184. (No4)
   7.8468e-07 prot_Q7Z2D5 + pmet_HMR_0599 => 1,2-diacylglycerol-LD-PS pool + Pi  (cytosol)
   Genes: PLPPR4

185. (No5)
   7.8468e-07 prot_Q6T4P5 + pmet_HMR_0599 => 1,2-diacylglycerol-LD-PS pool + Pi  (cytosol)
   Genes: PLPPR3

186. (No6)
   7.8468e-07 prot_Q9BQK8 + pmet_HMR_0599 => 1,2-diacylglycerol-LD-PS pool + Pi  (cytosol)
   Genes: LPIN3

187. (No7)
   7.8468e-07 prot_Q14693 + pmet_HMR_0599 => 1,2-diacylglycerol-LD-PS pool + Pi  (cytosol)
   Genes: LPIN1

188. (No8)
   7.8468e-07 prot_O43688 + pmet_HMR_0599 => 1,2-diacylglycerol-LD-PS pool + Pi  (cytosol)
   Genes: PLPP2

189. (No9)
   7.8468e-07 prot_Q8NEB5 + pmet_HMR_0599 => 1,2-diacylglycerol-LD-PS pool + Pi  (cytosol)
   Genes: PLPP5

190. (No10)
   7.8468e-07 prot_O14495 + pmet_HMR_0599 => 1,2-diacylglycerol-LD-PS pool + Pi  (cytosol)
   Genes: PLPP3

191. (No11)
   7.8468e-07 prot_Q5VZY2 + pmet_HMR_0599 => 1,2-diacylglycerol-LD-PS pool + Pi  (cytosol)
   Genes: PLPP4

192. (No2)
   0.00029869 prot_Q8IV08 + pmet_HMR_0660 => H+ + phosphatidate-LD-PS pool + serine  (cytosol)
   Genes: PLD3

193. (No3)
   0.00029869 prot_O14939 + pmet_HMR_0660 => H+ + phosphatidate-LD-PS pool + serine  (cytosol)
   Genes: PLD2

194. (No4)
   0.00029869 prot_Q96BZ4 + pmet_HMR_0660 => H+ + phosphatidate-LD-PS pool + serine  (cytosol)
   Genes: PLD4

195. (No2)
   0.00017921 prot_Q9C0D9 + pmet_HMR_0615 => CMP + H+ + PE-PS-LD pool  (cytosol)
   Genes: SELENOI

196. (No1)
   ethanolamine-phosphate + SAM + 0.0038052 prot_Q02318 => H+ + N-methylethanolamine-phosphate + SAH  (cytosol)
   Genes: CYP27A1

197. (No1)
   N-methylethanolamine-phosphate + SAM + 0.0038052 prot_Q02318 => 2 H+ + phosphodimethylethanolamine + SAH  (cytosol)
   Genes: CYP27A1

198. (No1)
   phosphodimethylethanolamine + SAM + 0.0038052 prot_Q02318 => phosphocholine + SAH  (cytosol)
   Genes: CYP27A1

199. (No2)
   5.1071e-06 prot_P35790 + pmet_HMR_0648 => ADP + ethanolamine-phosphate + H+  (cytosol)
   Genes: CHKA

200. (No3)
   pmet_HMR_0648 + 1.7361 prot_Q9HBU6 => ADP + ethanolamine-phosphate + H+  (cytosol)
   Genes: ETNK1

201. (No4)
   pmet_HMR_0648 + 1.7361 prot_Q9NVF9 => ADP + ethanolamine-phosphate + H+  (cytosol)
   Genes: ETNK2

202. (No2)
   0.00017921 prot_Q9Y6K0 + pmet_HMR_0625 => CMP + H+ + PC-LD pool  (cytosol)
   Genes: CEPT1

203. (No2)
   pmet_HMR_0638 + 8.3417e-06 prot_P49585 => CDP-choline + PPi  (cytosol)
   Genes: PCYT1A

204. (No2)
   pmet_HMR_0636 + 3.6155e-06 prot_P35790 => ADP + H+ + phosphocholine  (cytosol)
   Genes: CHKA

205. (No2)
   pmet_HMR_0641 + 1.9384e-07 prot_P06276 => acetate + choline + H+  (cytosol)
   Genes: BCHE

206. (arm)
   1-organyl-2-lyso-sn-glycero-3-phosphocholine + acetyl-CoA => pmet_HMR_7613  (cytosol)
   Genes: LPCAT2 or LPCAT1

207. (No1)
   7.215e-06 prot_Q7L5N7 + pmet_HMR_7613 => 2-acetyl-1-alkyl-sn-glycero-3-phosphocholine + CoA  (cytosol)
   Genes: LPCAT2

208. (arm)
   2-acetyl-1-alkyl-sn-glycero-3-phosphocholine + H2O => pmet_HMR_7611  (cytosol)
   Genes: PAFAH1B1 or PAFAH1B3 or PAFAH2 or ASPG or PAFAH1B2

209. (No1)
   pmet_HMR_7611 + 4.2735e-08 prot_P43034 => 1-organyl-2-lyso-sn-glycero-3-phosphocholine + acetate + H+  (cytosol)
   Genes: PAFAH1B1

210. (No2)
   pmet_HMR_7611 + 7.5075e-06 prot_Q15102 => 1-organyl-2-lyso-sn-glycero-3-phosphocholine + acetate + H+  (cytosol)
   Genes: PAFAH1B3

211. (No3)
   pmet_HMR_7611 + 7.5075e-06 prot_Q99487 => 1-organyl-2-lyso-sn-glycero-3-phosphocholine + acetate + H+  (cytosol)
   Genes: PAFAH2

212. (No4)
   4.2735e-08 prot_Q86U10 + pmet_HMR_7611 => 1-organyl-2-lyso-sn-glycero-3-phosphocholine + acetate + H+  (cytosol)
   Genes: ASPG

213. (No5)
   pmet_HMR_7611 + 7.5075e-06 prot_P68402 => 1-organyl-2-lyso-sn-glycero-3-phosphocholine + acetate + H+  (cytosol)
   Genes: PAFAH1B2

214. (arm)
   2-acetyl-1-alkyl-sn-glycero-3-phosphocholine + H2O => pmet_HMR_8518  (cytosol)
   Genes: PAFAH1B1 or PAFAH1B3 or PAFAH2 or ASPG or PAFAH1B2

215. (No1)
   4.2735e-08 prot_P43034 + pmet_HMR_8518 => 1-alkyl-2-lysoglycerol-3-phosphocholine + acetate + H+  (cytosol)
   Genes: PAFAH1B1

216. (arm)
   1-alkyl-2-lysoglycerol-3-phosphocholine + acetyl-CoA => pmet_HMR_8521  (cytosol)
   Genes: LPCAT2 or LPCAT1 or LPCAT4

217. (No1)
   7.215e-06 prot_Q7L5N7 + pmet_HMR_8521 => 2-acetyl-1-alkyl-sn-glycero-3-phosphocholine + CoA  (cytosol)
   Genes: LPCAT2

218. (No2)
   7.215e-06 prot_Q8NF37 + pmet_HMR_8521 => 2-acetyl-1-alkyl-sn-glycero-3-phosphocholine + CoA  (cytosol)
   Genes: LPCAT1

219. (No3)
   7.215e-06 prot_Q643R3 + pmet_HMR_8521 => 2-acetyl-1-alkyl-sn-glycero-3-phosphocholine + CoA  (cytosol)
   Genes: LPCAT4

Subsystem: Glycerophospholipid metabolism